(R)-pantothenate biosynthesis in Tumebacillus avium

Class: Cofactor biosynthesis. Proteins placed by automatic annotation (unreviewed entries).

Sub-pathway: (R)-pantoate from 3-methyl-2-oxobutanoate
Step 1 of 2: 3-methyl-2-oxobutanoate hydroxymethyltransferase (EC 2.1.2.11). Genes: panB (CBW65_19535, A0A1Y0IR63)
  (6R)-5,10-methylene-5,6,7,8-tetrahydrofolate + 3-methyl-2-oxobutanoate + H2O = 2-dehydropantoate + (6S)-5,6,7,8-tetrahydrofolate [RHEA:11824]
Step 2 of 2: 2-dehydropantoate 2-reductase (EC 1.1.1.169). Genes: CBW65_15620 (A0A1Y0IP00)
  (R)-pantoate + NADP(+) = 2-dehydropantoate + NADPH + H(+) [RHEA:16233]

Sub-pathway: beta-alanine from L-aspartate
Step 1 of 1: aspartate 1-decarboxylase (EC 4.1.1.11). Genes: panD (CBW65_19525, A0A1Y0ITV8)
  L-aspartate + H(+) = beta-alanine + CO2 [RHEA:19497]

Sub-pathway: (R)-pantothenate from (R)-pantoate and beta-alanine
Step 1 of 1: pantoate--beta-alanine ligase (AMP-forming) (EC 6.3.2.1). Genes: panC (CBW65_19530, A0A1Y0IT03)
  (R)-pantoate + beta-alanine + ATP = (R)-pantothenate + AMP + diphosphate + H(+) [RHEA:10912]
